Organism: Terasakiella magnetica. Proteins placed by automatic annotation (unreviewed entries).

Sub-pathway: N(2)-acetyl-L-ornithine from L-glutamate
Step 1 of 4: amino-acid N-acetyltransferase (EC 2.3.1.1); glutamate N-acetyltransferase (EC 2.3.1.35). Genes: argJ (MTBPR1_30135, A0A1C3RHL4)
  L-glutamate + acetyl-CoA = N-acetyl-L-glutamate + CoA + H(+) [RHEA:24292]
  N(2)-acetyl-L-ornithine + L-glutamate = N-acetyl-L-glutamate + L-ornithine [RHEA:15349]
Step 2 of 4: acetylglutamate kinase (EC 2.7.2.8). Genes: argB (MTBPR1_20362, A0A1C3RH54)
  N-acetyl-L-glutamate + ATP = N-acetyl-L-glutamyl 5-phosphate + ADP [RHEA:14629]
Step 3 of 4: N-acetyl-gamma-glutamyl-phosphate reductase (EC 1.2.1.38). Genes: argC (MTBPR1_120084, A0A1C3REV1)
  N-acetyl-L-glutamate 5-semialdehyde + phosphate + NADP(+) = N-acetyl-L-glutamyl 5-phosphate + NADPH + H(+) [RHEA:21588]
Step 4 of 4: acetylornithine transaminase (EC 2.6.1.11). Genes: argD (MTBPR1_90168, A0A1C3RM04)
  N(2)-acetyl-L-ornithine + 2-oxoglutarate = N-acetyl-L-glutamate 5-semialdehyde + L-glutamate [RHEA:18049]

Sub-pathway: carbamoyl phosphate from bicarbonate
Step 1 of 1: carbamoyl-phosphate synthase (glutamine-hydrolyzing) (EC 6.3.5.5). Genes: carA (MTBPR1_100012, A0A1C3RDR7)
  hydrogencarbonate + L-glutamine + 2 ATP + H2O = carbamoyl phosphate + L-glutamate + 2 ADP + phosphate + 2 H(+) [RHEA:18633]
  L-glutamine + H2O = L-glutamate + NH4(+) [RHEA:15889]
Step 1 of 1: carbamoyl-phosphate synthase (glutamine-hydrolyzing) (EC 6.3.5.5); carbamoyl-phosphate synthase (ammonia) (EC 6.3.4.16). Genes: carB (MTBPR1_100014, A0A1C3RDJ9)
  hydrogencarbonate + L-glutamine + 2 ATP + H2O = carbamoyl phosphate + L-glutamate + 2 ADP + phosphate + 2 H(+) [RHEA:18633]
  hydrogencarbonate + NH4(+) + 2 ATP = carbamoyl phosphate + 2 ADP + phosphate + 2 H(+) [RHEA:18029]

Sub-pathway: L-arginine from L-ornithine and carbamoyl phosphate
Step 2 of 3: argininosuccinate synthase (EC 6.3.4.5). Genes: argG (MTBPR1_20333, A0A1C3RGU4)
  L-citrulline + L-aspartate + ATP = 2-(N(omega)-L-arginino)succinate + AMP + diphosphate + H(+) [RHEA:10932]
Step 3 of 3: argininosuccinate lyase (EC 4.3.2.1). Genes: argH (MTBPR1_20357, A0A1C3RGX1)
  2-(N(omega)-L-arginino)succinate = fumarate + L-arginine [RHEA:24020]

Pathway: L-arginine biosynthesis (amino-acid biosynthesis) in Terasakiella magnetica.
